Organism: Mycolicibacterium obuense. Proteins placed by automatic annotation (unreviewed entries).

Sub-pathway: NH(3) and pyruvate from L-alanine
Step 1 of 1: alanine dehydrogenase (EC 1.4.1.1). Genes: WN67_16215 (A0A0J6W298)
  L-alanine + NAD(+) + H2O = pyruvate + NH4(+) + NADH + H(+) [RHEA:18405]

Pathway: L-alanine degradation via dehydrogenase pathway (amino-acid degradation) in Mycolicibacterium obuense.
